DUMP biosynthesis in Symbiodinium necroappetens

Class: Pyrimidine metabolism. Proteins placed by automatic annotation (unreviewed entries).

Other members. Genes: capD (SNEC2469_LOCUS21633, A0A812XSI8)
